phaeogem Undaria pinnatifida: gondoate biosynthesis (anaerobic)
Organism: Undaria pinnatifida
4 reactions and 47 genes.

reaction | equation | compartment | EC | gene rule | PMID
RXN-16629 | a malonyl-[acp] + H+ + an oleoyl-[acp] -> an (11Z)-3-oxo-icos-11-enoyl-[acp] + a soluble [acyl-carrier protein] + CO2 | cytosol | - | (UNPIN0307CG0040) or (UNPIN0213CG0010) or (UNPIN0010CG0380) or (UNPIN0723CG0040) or (UNPIN0687CG0020) or (UNPIN0010CG0390) or (UNPIN0010CG0380 and UNPIN0213CG0010) | -
RXN-16630 | an (11Z)-3-oxo-icos-11-enoyl-[acp] + NADPH + H+ -> a (3R,11Z)-3-hydroxy-icos-11-enoyl-[acp] + NADP+ | cytosol | - | (UNPIN0030CG0120) or (UNPIN0161CG0250) or (UNPIN0001CG0840) or (UNPIN0001CG0270) or (UNPIN0219CG0160) or (UNPIN0240CG0070 and UNPIN0001CG0270) or (UNPIN1040CG0070) or (UNPIN1019CG0010) or (UNPIN0238CG0120) | -
RXN-16631 | a (3R,11Z)-3-hydroxy-icos-11-enoyl-[acp] -> a (2E,11Z)-icosa-2,11-dienoyl-[acp] + H2O | cytosol | - | (predicted_M_clavaeformis_F_contig3994_12429_1_vs_LG29) or (predicted_Ecto_sp13_S_contig3262_11029_1_vs_LG29) or (predicted_H_paniculata_contig8360_16377_1_vs_LG29) or (predicted_E_fasciculatus_M_contig39_11955_1_vs_LG29) or (predicted_Ecto_sp5_F_contig3671_9235_1_vs_LG29) or (predicted_D_dudresnayi_contig2173_9308_1_vs_LG29) or (predicted_F_serratus_M_contig326_10484_1_vs_LG29) or (predicted_E_crouaniorum_2c_M_contig34_10417_1_vs_LG29) or (predicted_SJ10275_vs_LG29) or (predicted_S_ischiensis_contig25_7880_1_vs_LG29) or (predicted_Ecto_sp6_S_contig16_4422_1_vs_LG29) or (predicted_EsuBft501_10_vs_LG29) or (predicted_S_latissima_F_contig394_11017_1_vs_LG29) or (predicted_Ecto_sp1_M_contig1540_3030_1_vs_LG29) or (predicted_S_dermatodea_contig8712_16854_1_vs_LG29) or (predicted_Ecto_sp3_F_contig2813_8382_1_vs_LG29) or (predicted_Ec_06_001380_1_vs_LG29) or (predicted_Ecto_sp9_F_contig2858_7908_1_vs_LG29) or (predicted_gene_593772_vs_LG29) or (predicted_C_linearis_contig114_1592_1_vs_LG29) or (predicted_C_okamuranus_09342_vs_LG29) or (predicted_D_dichotoma_M_contig1250_1968_1_vs_LG29) or (predicted_gene_172783_vs_LG29) or (predicted_S_promiscuus_M_contig3_9452_1_vs_LG29) or (predicted_C_tenellus_contig148_3_1_vs_LG29) or (predicted_A_nodosum_M_contig69_70_1_vs_LG29) or (predicted_P_littoralis_Contig116_20_1_vs_LG29) or (predicted_S_fusiforme_g2674_t1_vs_LG29) | -
RXN-16632 | a (2E,11Z)-icosa-2,11-dienoyl-[acp] + NADH + H+ -> a gondoyl-[acp] + NAD+ | cytosol | - | (UNPIN0297CG0160 and UNPIN0297CG0150) or (UNPIN0585CG0030) or (UNPIN0297CG0150) or (UNPIN0166CG0090) | -

Genes: UNPIN0307CG0040, UNPIN0213CG0010, UNPIN0010CG0380, UNPIN0723CG0040, UNPIN0687CG0020, UNPIN0010CG0390, UNPIN0030CG0120, UNPIN0161CG0250, UNPIN0001CG0840, UNPIN0001CG0270, UNPIN0219CG0160, UNPIN0240CG0070, UNPIN1040CG0070, UNPIN1019CG0010, UNPIN0238CG0120, predicted_M_clavaeformis_F_contig3994_12429_1_vs_LG29, predicted_Ecto_sp13_S_contig3262_11029_1_vs_LG29, predicted_H_paniculata_contig8360_16377_1_vs_LG29, predicted_E_fasciculatus_M_contig39_11955_1_vs_LG29, predicted_Ecto_sp5_F_contig3671_9235_1_vs_LG29, predicted_D_dudresnayi_contig2173_9308_1_vs_LG29, predicted_F_serratus_M_contig326_10484_1_vs_LG29, predicted_E_crouaniorum_2c_M_contig34_10417_1_vs_LG29, predicted_SJ10275_vs_LG29, predicted_S_ischiensis_contig25_7880_1_vs_LG29, predicted_Ecto_sp6_S_contig16_4422_1_vs_LG29, predicted_EsuBft501_10_vs_LG29, predicted_S_latissima_F_contig394_11017_1_vs_LG29, predicted_Ecto_sp1_M_contig1540_3030_1_vs_LG29, predicted_S_dermatodea_contig8712_16854_1_vs_LG29, predicted_Ecto_sp3_F_contig2813_8382_1_vs_LG29, predicted_Ec_06_001380_1_vs_LG29, predicted_Ecto_sp9_F_contig2858_7908_1_vs_LG29, predicted_gene_593772_vs_LG29, predicted_C_linearis_contig114_1592_1_vs_LG29, predicted_C_okamuranus_09342_vs_LG29, predicted_D_dichotoma_M_contig1250_1968_1_vs_LG29, predicted_gene_172783_vs_LG29, predicted_S_promiscuus_M_contig3_9452_1_vs_LG29, predicted_C_tenellus_contig148_3_1_vs_LG29, predicted_A_nodosum_M_contig69_70_1_vs_LG29, predicted_P_littoralis_Contig116_20_1_vs_LG29, predicted_S_fusiforme_g2674_t1_vs_LG29, UNPIN0297CG0160, UNPIN0297CG0150, UNPIN0585CG0030, UNPIN0166CG0090